One subsystem of EMBL GEMs Oceanithermus profundus DSM 14977, a genome-scale metabolic model of Oceanithermus profundus DSM 14977: 45 reactions and 19 genes.
The model file names no subsystems; reactions are grouped by the subsystem or pathway that their identifiers have in BiGG, VMH, KEGG or MetaCyc, so a group may be only a fragment of its pathway.

1. Acetyl-CoA C-acyltransferase (decanoyl-CoA) (r), EC 2.3.1.9
   3-Oxododecanoyl-CoA + CoA => Acetyl-CoA + Decanoyl-CoA (n-C10:0CoA)  (cytosol)
   Genes: WP_013457561.1

2. Acetyl-CoA C-acetyltransferase, EC 2.3.1.9
   2 Acetyl-CoA <=> Acetoacetyl-CoA + CoA  (cytosol)
   Genes: WP_013457532.1 or WP_013457561.1

3. 3-hydroxyacyl-CoA dehydrogenase (acetoacetyl-CoA), EC 1.1.1.35
   Acetoacetyl-CoA + H+ + NADH <=> (S)-3-Hydroxybutanoyl-CoA + NAD+  (cytosol)
   Genes: WP_013457495.1

4. 3-hydroxyacyl-CoA dehydratase (3-hydroxybutanoyl-CoA), EC 4.2.1.55
   (S)-3-Hydroxybutanoyl-CoA <=> Crotonoyl-CoA + H2O  (cytosol)
   Genes: WP_013457413.1

5. Acyl-CoA dehydrogenase (butanoyl-CoA), EC 1.3.99.3
   Butanoyl-CoA + FAD <=> Crotonoyl-CoA + FADH2  (cytosol)
   Genes: WP_013458344.1 or WP_013458691.1 or WP_041554550.1

6. Acetyl-CoA C-acyltransferase (butanoyl-CoA) (r), EC 2.3.1.9
   Acetyl-CoA + Butanoyl-CoA <=> 3-Oxohexanoyl-CoA + CoA  (cytosol)
   Genes: WP_013457561.1

7. 3-hydroxyacyl-CoA dehydrogenase (3-oxohexanoyl-CoA), EC 1.1.1.35
   3-Oxohexanoyl-CoA + H+ + NADH <=> (S)-3-Hydroxyhexanoyl-CoA + NAD+  (cytosol)
   Genes: WP_013457495.1 or WP_013457560.1

8. 3-hydroxyacyl-CoA dehydratase (3-hydroxyhexanoyl-CoA), EC 4.2.1.74
   (S)-3-Hydroxyhexanoyl-CoA <=> H2O + Trans-Hex-2-enoyl-CoA  (cytosol)
   Genes: WP_013457413.1

9. Acyl-CoA dehydrogenase (hexanoyl-CoA), EC 1.3.99.3
   FAD + Hexanoyl-CoA (n-C6:0CoA) <=> FADH2 + Trans-Hex-2-enoyl-CoA  (cytosol)
   Genes: WP_013458344.1 or WP_013458691.1 or WP_041554550.1

10. Acetyl-CoA C-acyltransferase (hexanoyl-CoA) (r), EC 2.3.1.9
   Acetyl-CoA + Hexanoyl-CoA (n-C6:0CoA) <=> 3-Oxooctanoyl-CoA + CoA  (cytosol)
   Genes: WP_013457561.1

11. 3-hydroxyacyl-CoA dehydrogenase (3-oxooctanoyl-CoA), EC 1.1.1.35
   3-Oxooctanoyl-CoA + H+ + NADH <=> (S)-3-Hydroxyoctanoyl-CoA + NAD+  (cytosol)
   Genes: WP_013457495.1 or WP_013457560.1

12. 3-hydroxyacyl-CoA dehydratase (3-hydroxyoctanoyl-CoA), EC 4.2.1.74
   (S)-3-Hydroxyoctanoyl-CoA <=> H2O + Trans-Oct-2-enoyl-CoA  (cytosol)
   Genes: WP_013457413.1

13. Acyl-CoA dehydrogenase (octanoyl-CoA), EC 1.3.99.3
   FAD + Octanoyl-CoA (n-C8:0CoA) <=> FADH2 + Trans-Oct-2-enoyl-CoA  (cytosol)
   Genes: WP_013458344.1 or WP_013458691.1

14. Acetyl-CoA C-acyltransferase (octanoyl-CoA) (r), EC 2.3.1.9
   Acetyl-CoA + Octanoyl-CoA (n-C8:0CoA) <=> 3-Oxodecanoyl-CoA + CoA  (cytosol)
   Genes: WP_013457561.1

15. 3-hydroxyacyl-CoA dehydrogenase (3-oxodecanoyl-CoA), EC 1.1.1.35
   3-Oxodecanoyl-CoA + H+ + NADH <=> (S)-3-Hydroxydecanoyl-CoA + NAD+  (cytosol)
   Genes: WP_013457495.1 or WP_013457560.1

16. 3-hydroxyacyl-CoA dehydratase (3-hydroxydecanoyl-CoA), EC 4.2.1.74
   (S)-3-Hydroxydecanoyl-CoA <=> Trans-Dec-2-enoyl-CoA + H2O  (cytosol)
   Genes: WP_013457413.1

17. Acyl-CoA dehydrogenase (decanoyl-CoA), EC 1.3.99.3
   Decanoyl-CoA (n-C10:0CoA) + FAD <=> Trans-Dec-2-enoyl-CoA + FADH2  (cytosol)
   Genes: WP_013458344.1 or WP_013458691.1

18. Acetyl-CoA C-acyltransferase (dodecanoyl-CoA) (r), EC 2.3.1.9
   Acetyl-CoA + Dodecanoyl-CoA (n-C12:0CoA) <=> 3-Oxotetradecanoyl-CoA + CoA  (cytosol)
   Genes: WP_013457561.1

19. 3-hydroxyacyl-CoA dehydrogenase (3-oxotetradecanoyl-CoA), EC 1.1.1.35
   3-Oxotetradecanoyl-CoA + H+ + NADH <=> (S)-3-Hydroxytetradecanoyl-CoA + NAD+  (cytosol)
   Genes: WP_013457495.1 or WP_013457560.1

20. 3-hydroxyacyl-CoA dehydratase (3-hydroxytetradecanoyl-CoA), EC 4.2.1.74
   (S)-3-Hydroxytetradecanoyl-CoA <=> H2O + Trans-Tetradec-2-enoyl-CoA  (cytosol)
   Genes: WP_013457413.1

21. Acyl-CoA dehydrogenase (tetradecanoyl-CoA), EC 1.3.99.3
   FAD + Tetradecanoyl-CoA (n-C14:0CoA) <=> FADH2 + Trans-Tetradec-2-enoyl-CoA  (cytosol)
   Genes: WP_013458344.1 or WP_013458691.1

22. 3-cis-2-trans-enoyl-CoA isomerase, EC 5.3.3.8
   Tetradecenoyl-CoA (n-C14:1CoA) <=> Trans-Tetradec-2-enoyl-CoA  (cytosol)
   Genes: WP_013457413.1

23. Acetyl-CoA C-acyltransferase (tetradecanoyl-CoA) (r), EC 2.3.1.9
   Acetyl-CoA + Tetradecanoyl-CoA (n-C14:0CoA) <=> 3-Oxohexadecanoyl-CoA + CoA  (cytosol)
   Genes: WP_013457561.1

24. 3-hydroxyacyl-CoA dehydrogenase (3-oxohexadecanoyl-CoA), EC 1.1.1.35
   3-Oxohexadecanoyl-CoA + H+ + NADH <=> (S)-3-Hydroxyhexadecanoyl-CoA + NAD+  (cytosol)
   Genes: WP_013457495.1 or WP_013457560.1

25. 3-hydroxyacyl-CoA dehydratase (3-hydroxyhexadecanoyl-CoA), EC 4.2.1.74
   (S)-3-Hydroxyhexadecanoyl-CoA <=> H2O + Trans-Hexadec-2-enoyl-CoA  (cytosol)
   Genes: WP_013457413.1

26. Acyl-CoA dehydrogenase (hexadecanoyl-CoA), EC 1.3.99.3
   FAD + Palmitoyl-CoA (n-C16:0CoA) <=> FADH2 + Trans-Hexadec-2-enoyl-CoA  (cytosol)
   Genes: WP_013458344.1 or WP_013458691.1

27. 3-cis-2-trans-enoyl-CoA isomerase, EC 5.3.3.8
   Hexadecenoyl-CoA (n-C16:1CoA) <=> Trans-Hexadec-2-enoyl-CoA  (cytosol)
   Genes: WP_013457413.1

28. Acetyl-CoA acyltransferase (hexadecanoyl-CoA), (r)
   3-Oxooctadecanoyl-CoA + CoA <=> Acetyl-CoA + Palmitoyl-CoA (n-C16:0CoA)  (cytosol)

29. Acetyl-CoA carboxylase, EC 6.4.1.2
   Acetyl-CoA + ATP + Bicarbonate => ADP + H+ + Malonyl-CoA + Phosphate  (cytosol)
   Genes: WP_013457088.1 and WP_013457089.1 and WP_013458281.1 and WP_013458282.1

30. Malonyl-CoA-ACP transacylase, EC 2.3.1.86
   Acyl carrier protein + Malonyl-CoA <=> CoA + Malonyl-[acyl-carrier protein]  (cytosol)
   Genes: WP_013457993.1 or (WP_013457993.1 and WP_013457995.1)

31. Fatty acid biosynthesis (n-C12:0)
   Acetoacetyl-ACP + 14 H+ + 4 Malonyl-[acyl-carrier protein] + 10 NADPH => 4 Acyl carrier protein + 4 CO2 + Dodecanoyl-ACP (n-C12:0ACP) + 5 H2O + 10 NADP+  (cytosol)
   Genes: WP_013457994.1 and WP_013457996.1 and WP_013458652.1 and WP_013458709.1

32. Acetyl-CoA ACP transacylase, EC 2.3.1.86
   Acyl carrier protein + Acetyl-CoA <=> Acetyl-ACP + CoA  (cytosol)
   Genes: WP_013457992.1 or WP_013457996.1

33. Beta-ketoacyl-ACP synthase, EC 2.3.1.86
   Acetyl-ACP + H+ + Malonyl-[acyl-carrier protein] => Acyl carrier protein + Acetoacetyl-ACP + CO2  (cytosol)
   Genes: WP_013457992.1 or WP_013457996.1

34. Fatty acid biosynthesis (n-C14:0)
   Acetoacetyl-ACP + 17 H+ + 5 Malonyl-[acyl-carrier protein] + 12 NADPH => 5 Acyl carrier protein + 5 CO2 + 6 H2O + Myristoyl-ACP (n-C14:0ACP) + 12 NADP+  (cytosol)
   Genes: WP_013457994.1 and WP_013457996.1 and WP_013458652.1 and WP_013458709.1

35. Fatty acid biosynthesis (n-C16:0)
   Acetoacetyl-ACP + 20 H+ + 6 Malonyl-[acyl-carrier protein] + 14 NADPH => 6 Acyl carrier protein + 6 CO2 + 7 H2O + 14 NADP+ + Palmitoyl-ACP (n-C16:0ACP)  (cytosol)
   Genes: WP_013457994.1 and WP_013457996.1 and WP_013458652.1 and WP_013458709.1

36. 3-hydroxy-myristoyl-ACP synthesis
   Dodecanoyl-ACP (n-C12:0ACP) + 2 H+ + Malonyl-[acyl-carrier protein] + NADPH => (R)-3-Hydroxytetradecanoyl-[acyl-carrier protein] + Acyl carrier protein + CO2 + NADP+  (cytosol)
   Genes: WP_013457994.1 and WP_013457996.1

37. Beta-ketoacyl-ACP synthase (2), EC 2.3.1.180
   Acetyl-CoA + H+ + Malonyl-[acyl-carrier protein] => Acetoacetyl-ACP + CO2 + CoA  (cytosol)
   Genes: WP_013457992.1 or WP_013457996.1

38. Malonyl-ACP decarboxylase, EC 4.1.1.87
   H+ + Malonyl-[acyl-carrier protein] => Acetyl-ACP + CO2  (cytosol)
   Genes: WP_013457992.1 or WP_013457996.1

39. Acyl-CoA dehydrogenase (dodecanoyl-CoA), EC 1.3.99.3
   Dodecanoyl-CoA (n-C12:0CoA) + FAD => Trans-Dodec-2-enoyl-CoA + FADH2  (cytosol)
   Genes: WP_013458344.1 or WP_013458691.1

40. 3-hydroxyacyl-CoA dehydratase (3-hydroxydodecanoyl-CoA), EC 4.2.1.74
   (S)-3-Hydroxydodecanoyl-CoA <=> Trans-Dodec-2-enoyl-CoA + H2O  (cytosol)
   Genes: WP_013457413.1

41. Acyl-CoA dehydrogenase (octadecanoyl-CoA)
   FAD + Stearoyl-CoA (n-C18:0CoA) <=> FADH2 + Trans-Octadec-2-enoyl-CoA  (cytosol)
   Genes: WP_013458344.1 or WP_013458691.1

42. 3-cis-2-trans-enoyl-CoA isomerase, EC 5.3.3.8
   Octadecenoyl-CoA (n-C18:1CoA) <=> Trans-Octadec-2-enoyl-CoA  (cytosol)
   Genes: WP_013457413.1

43. 3-hydroxyacyl-CoA dehydratase (3-hydroxyoctadecanoyl-CoA), EC 4.2.1.134
   (S)-3-Hydroxyoctadecanoyl-CoA <=> H2O + Trans-Octadec-2-enoyl-CoA  (cytosol)
   Genes: WP_013457413.1

44. 3-hydroxyacyl-CoA dehydrogenase (3-oxododecanoyl-CoA), EC 1.1.1.35
   3-Oxododecanoyl-CoA + H+ + NADH <=> (S)-3-Hydroxydodecanoyl-CoA + NAD+  (cytosol)
   Genes: WP_013457495.1 or WP_013457560.1

45. 3-hydroxyacyl-CoA dehydrogenase (3-oxooctadecanoyl-CoA), peroxisomal, EC 1.1.1.35
   3-Oxooctadecanoyl-CoA + H+ + NADH <=> (S)-3-Hydroxyoctadecanoyl-CoA + NAD+  (cytosol)
   Genes: WP_013457495.1

Genes: WP_013457532.1, WP_013457561.1, WP_013457088.1, WP_013457089.1, WP_013458281.1, WP_013458282.1, WP_013458344.1, WP_013458691.1, WP_041554550.1, WP_013457992.1, WP_013457996.1, WP_013457994.1, WP_013458652.1, WP_013458709.1, WP_013457413.1, WP_013457495.1, WP_013457560.1, WP_013457993.1, WP_013457995.1

Subsystem: Membrane Lipid Metabolism